Pathway: Mismatch repair - Pseudomonas cavernae
KEGG pathway pcav03430
Organism: Pseudomonas cavernae (Prokaryotes > Bacteria > other Gammaproteobacteria > Pseudomonas)
The steps and any description are KEGG's general ones. This genome's genes are matched to them by orthology.
Only part of this genome's gene assignments is listed here.
Class: Genetic Information Processing > Replication and repair

[Genes]
D3880_17850: exodeoxyribonuclease I [K01141; EC 3.1.11.1]
ligB (D3880_01630): NAD-dependent DNA ligase LigB [K01972; EC 6.5.1.2]
ligA (D3880_09525): NAD-dependent DNA ligase LigA [K01972; EC 6.5.1.2]
D3880_06710: DNA polymerase III subunit alpha [K02337; EC 2.7.7.7]
D3880_00010: DNA polymerase III subunit beta [K02338; EC 2.7.7.7]
D3880_05855: DNA polymerase III subunit chi [K02339; EC 2.7.7.7]
D3880_19485: DNA polymerase III subunit delta [K02340; EC 2.7.7.7]
D3880_14005: DNA polymerase III subunit delta' [K02341; EC 2.7.7.7]
D3880_01820: 3'-5' exonuclease [K02342; EC 2.7.7.7]
D3880_10920: DNA polymerase III subunit epsilon [K02342; EC 2.7.7.7]
D3880_19380: 3'-5' exonuclease [K02342; EC 2.7.7.7]
D3880_09625: DNA polymerase III subunit gamma\/tau [K02343; EC 2.7.7.7]
mutS (D3880_06800): DNA mismatch repair protein MutS [K03555]
mutL (D3880_01900): DNA mismatch repair protein MutL [K03572]
D3880_06045: exodeoxyribonuclease VII large subunit [K03601; EC 3.1.11.6]
D3880_03140: exodeoxyribonuclease VII small subunit [K03602; EC 3.1.11.6]
D3880_22275: DNA helicase II [K03657; EC 5.6.2.4]
recJ (D3880_06225): single-stranded-DNA-specific exonuclease [K07462; EC 3.1.-.-]
